One subsystem of Gut microbiome atlas model msp_0394, a genome-scale metabolic model of unclassified Parabacteroides (metagenomic species pangenome msp_0394): 15 reactions.
The model file names no subsystems; reactions are grouped by the subsystem or pathway that their identifiers have in BiGG, VMH, KEGG or MetaCyc, so a group may be only a fragment of its pathway.

reaction | equation | compartment | EC | gene rule | PMID
5,6,7,8-Tetrahydrofolate:NAD+ oxidoreductase | NADH + H+ + Dihydrofolate -> NAD + Tetrahydrofolate | cytosol | 1.5.1.3 | - | -
Formate:tetrahydrofolate ligase (ADP-forming) | ATP + Formate + Tetrahydrofolate -> ADP + Phosphate + 10-Formyltetrahydrofolate | cytosol | 3.5.4.9, 6.3.4.3 | - | -
5,10-Methenyltetrahydrofolate 5-hydrolase(decyclizing) | H2O + 5-10-Methenyltetrahydrofolate <-> H+ + 10-Formyltetrahydrofolate | cytosol | 3.5.4.9, 6.3.4.3 | - | -
10-Formyltetrahydrofolate:L-methionyl-tRNA N-formyltransferase | 10-Formyltetrahydrofolate + L-Methionyl-tRNA -> H+ + Tetrahydrofolate + N-Formylmethionyl-tRNA | cytosol | 2.1.2.9 | - | -
dihydrofolate reductase | 2 NADP + Tetrahydrofolate -> 2 NADPH + 2 H+ + Folate | cytosol | 1.5.1.3 | - | -
5,6,7,8-Tetrahydrofolate:NAD+ oxidoreductase | 2 NAD + Tetrahydrofolate <-> 2 NADH + 2 H+ + Folate | cytosol | 1.5.1.3 | - | -
5,6,7,8-Tetrahydrofolate:NADP+ oxidoreductase | NADPH + H+ + Dihydrofolate -> NADP + Tetrahydrofolate | cytosol | 1.5.1.3 | - | -
5,10-methylenetetrahydrofolate:NADP+ oxidoreductase | NADP + 5-10-Methylenetetrahydrofolate <-> NADPH + 5-10-Methenyltetrahydrofolate | cytosol | 1.5.1.5 | - | -
S-Aminomethyldihydrolipoylprotein:(6S)-tetrahydrofolate | H2O + 5-10-Methenyltetrahydrofolate <-> H+ + 5-Formyltetrahydrofolate | cytosol | 2.1.2.10 | - | -
5-Formyltetrahydrofolate cyclo-ligase (ADP-forming) | ATP + 5-Formyltetrahydrofolate -> ADP + Phosphate + 5-10-Methenyltetrahydrofolate | cytosol | 6.3.3.2 | - | -
rxn03005 | H2O + 5-10-Methenyltetrahydrofolate + GAR -> 2 H+ + Tetrahydrofolate + N-Formyl-GAR | cytosol | 2.1.2.2 | - | -
5-methyltetrahydrofolate:NADP+ oxidoreductase | NADPH + H+ + 5-10-Methylenetetrahydrofolate -> NADP + 5-Methyltetrahydrofolate | cytosol | 1.5.1.20, 1.7.99.5 | - | -
Dihydrofolate:NAD+ oxidoreductase | NAD + Dihydrofolate -> NADH + H+ + Folate | cytosol | 1.5.1.3 | - | -
Dihydrofolate:NADP+ oxidoreductase | NADP + Dihydrofolate -> NADPH + H+ + Folate | cytosol | 1.5.1.3 | - | -
5-methyltetrahydrofolate:NAD+ oxidoreductase | NADH + H+ + 5-10-Methylenetetrahydrofolate -> NAD + 5-Methyltetrahydrofolate | cytosol | 1.5.1.20 | - | -

Subsystem: One carbon pool by folate